L-tryptophan biosynthesis in Gossypium tomentosum

Class: Amino-acid biosynthesis. Proteins placed by automatic annotation (unreviewed entries).

Sub-pathway: L-tryptophan from chorismate
Step 4 of 5: indole-3-glycerol-phosphate synthase (EC 4.1.1.48). Genes: ES332_D11G168300v1 (A0A5D2INC6), ES332_D07G197500v1 (A0A5D2K9U0), ES332_A11G168800v1 (A0A5D2NBP1), ES332_A07G192700v1 (A0A5D2PUT3)
  1-(2-carboxyphenylamino)-1-deoxy-D-ribulose 5-phosphate + H(+) = (1S,2R)-1-C-(indol-3-yl)glycerol 3-phosphate + CO2 + H2O [RHEA:23476]
Step 5 of 5: tryptophan synthase (EC 4.2.1.20). Genes: ES332_D13G175000v1 (A0A5D2HY33), ES332_D13G174900v1 (A0A5D2HYE3), ES332_D11G191600v1 (A0A5D2IQ77), ES332_D08G235800v1 (A0A5D2JXR0), ES332_A13G167700v1 (A0A5D2MM96), ES332_A11G190900v1 (A0A5D2NB85), ES332_A08G220000v1 (A0A5D2PJ00), ES332_A06G174000v1 (A0A5D2Q5Y6)
  (1S,2R)-1-C-(indol-3-yl)glycerol 3-phosphate + L-serine = D-glyceraldehyde 3-phosphate + L-tryptophan + H2O [RHEA:10532]

Not placed at a step:
Other members. Genes: ES332_D10G315400v1 (A0A5D2JAV5), ES332_D07G120400v1 (A0A5D2K6P6), ES332_D05G340500v1 (A0A5D2L3E8), ES332_D04G165100v1 (A0A5D2LE78), ES332_A10G289000v1 (A0A5D2NW02), ES332_A07G120000v1 (A0A5D2PS30), ES332_A05G339800v1 (A0A5D2QQY9), ES332_A04G127700v1 (A0A5D2QXI5)
